Pentose phosphate pathway in Planococcus antarcticus DSM 14505
Subsystem of EMBL GEMs Planococcus antarcticus DSM 14505, a genome-scale metabolic model of Planococcus antarcticus DSM 14505. It holds 11 reactions and 11 genes.
The model file names no subsystems; reactions are grouped by the subsystem or pathway that their identifiers have in BiGG, VMH, KEGG or MetaCyc, so a group may be only a fragment of its pathway.

1. 2-dehydro-3-deoxy-phosphogluconate aldolase, EC 4.1.2.55
   2-Dehydro-3-deoxy-D-gluconate 6-phosphate -> Glyceraldehyde 3-phosphate + Pyruvate  (cytosol)
   Genes: WP_006829540.1 or WP_006831363.1

2. Transaldolase, EC 2.2.1.2
   Glyceraldehyde 3-phosphate + Sedoheptulose 7-phosphate <-> D-Erythrose 4-phosphate + D-Fructose 6-phosphate  (cytosol)
   Genes: WP_006829253.1

3. Sedoheptulose 1,7-bisphosphate D-glyceraldehyde-3-phosphate-lyase, EC 4.1.2.13
   Sedoheptulose 1,7-bisphosphate <-> Dihydroxyacetone phosphate + D-Erythrose 4-phosphate  (cytosol)
   Genes: WP_006829672.1

4. Transketolase, EC 2.2.1.1
   D-Erythrose 4-phosphate + D-Xylulose 5-phosphate <-> D-Fructose 6-phosphate + Glyceraldehyde 3-phosphate  (cytosol)
   Genes: WP_006829796.1

5. Transketolase, EC 2.2.1.1
   Alpha-D-Ribose 5-phosphate + D-Xylulose 5-phosphate <-> Glyceraldehyde 3-phosphate + Sedoheptulose 7-phosphate  (cytosol)
   Genes: WP_006829796.1

6. Glucose 6-phosphate dehydrogenase, EC 1.1.1.49
   D-Glucose 6-phosphate + NADP+ <-> 6-phospho-D-glucono-1,5-lactone + H+ + NADPH  (cytosol)

7. 6-phosphogluconolactonase, EC 3.1.1.31
   6-phospho-D-glucono-1,5-lactone + H2O -> 6-Phospho-D-gluconate + H+  (cytosol)
   Genes: WP_006829393.1

8. Phosphogluconate dehydrogenase, EC 1.1.1.44
   6-Phospho-D-gluconate + NADP+ -> CO2 + NADPH + D-Ribulose 5-phosphate  (cytosol)
   Genes: WP_065536909.1

9. Ribulose 5-phosphate 3-epimerase, EC 5.1.3.1
   D-Ribulose 5-phosphate <-> D-Xylulose 5-phosphate  (cytosol)
   Genes: WP_006828789.1

10. Ribose-5-phosphate isomerase, EC 5.3.1.6
   Alpha-D-Ribose 5-phosphate <-> D-Ribulose 5-phosphate  (cytosol)
   Genes: WP_065536906.1 or WP_065537361.1

11. Glucose 6 phosphate isomerase, EC 5.3.1.9
   D-Glucose 6-phosphate <-> Beta D glucose 6 phosphate  (cytosol)
   Genes: WP_040852467.1